Oxidative phosphorylation - Paenalcaligenes hominis
KEGG pathway phn00190
Organism: Paenalcaligenes hominis (Prokaryotes > Bacteria > Betaproteobacteria > Paenalcaligenes)
Projected from a reference pathway through KEGG orthologs, so not all of it need apply to this organism.
Class: Metabolism > Energy metabolism

Reactions
Succinate + Quinone => Fumarate + Hydroquinone. Quinone + Succinate <=> Hydroquinone + Fumarate (R02164, EC 1.3.5.1). Catalysed by succinate dehydrogenase iron-sulfur subunit: sdhB (PAEH1_12315); succinate dehydrogenase cytochrome b subunit: PAEH1_12300; succinate dehydrogenase membrane anchor subunit: PAEH1_12305.
Ubiquinone + NADH + H+ => Ubiquinol + NAD+. Ubiquinone + NADH + H+ + 4 H+ <=> Ubiquinol + NAD+ + 4 H+ (R11945, EC 7.1.1.2). Catalysed by NADH-quinone oxidoreductase subunit A: PAEH1_05385; NADH-quinone oxidoreductase subunit B: PAEH1_05380; NADH-quinone oxidoreductase subunit C: PAEH1_05375; NADH-quinone oxidoreductase subunit D: PAEH1_05370; NADH-quinone oxidoreductase subunit E: PAEH1_05365; NADH-quinone oxidoreductase subunit F: PAEH1_05360; NADH-quinone oxidoreductase subunit G: PAEH1_05355; NADH-quinone oxidoreductase subunit H: PAEH1_05350; NADH-quinone oxidoreductase subunit I: PAEH1_05345; NADH-quinone oxidoreductase subunit J: PAEH1_05340; NADH-quinone oxidoreductase subunit K: PAEH1_05335; NADH-quinone oxidoreductase subunit M: PAEH1_05325; NADH-quinone oxidoreductase subunit N: PAEH1_05320.

Other genes on the map
PAEH1_08765: ubiquinol-cytochrome c reductase iron-sulfur subunit [K00411; EC 7.1.1.8]
PAEH1_08760: cytochrome b [K00412]
PAEH1_08755: cytochrome c1 [K00413]
PAEH1_04370: cytochrome-c oxidase, cbb3-type subunit I [K00404; EC 7.1.1.9]
PAEH1_04365: cytochrome-c oxidase, cbb3-type subunit II [K00405]
PAEH1_04360: hypothetical protein [K00407]
PAEH1_04355: cytochrome-c oxidase, cbb3-type subunit III [K00406]
PAEH1_05990: hypothetical protein [K00425; EC 7.1.1.7]
PAEH1_10060: cytochrome d terminal oxidase subunit 1 [K00425; EC 7.1.1.7]
PAEH1_05985: cytochrome oxidase [K00426; EC 7.1.1.7]
PAEH1_10065: cytochrome d ubiquinol oxidase subunit II [K00426; EC 7.1.1.7]
PAEH1_10070: cyd operon protein YbgT [K00424; EC 7.1.1.7]
PAEH1_01870: cytochrome C [K08738]
PAEH1_10275: F0F1 ATP synthase subunit alpha [K02111; EC 7.1.2.2, 7.2.2.1]
PAEH1_10285: F0F1 ATP synthase subunit beta [K02112; EC 7.1.2.2, 7.2.2.1]
PAEH1_10280: F0F1 ATP synthase subunit gamma [K02115]
PAEH1_10270: F0F1 ATP synthase subunit delta [K02113]
PAEH1_10290: F0F1 ATP synthase subunit epsilon [K02114]
PAEH1_10255: F0F1 ATP synthase subunit A [K02108]
PAEH1_10265: F0F1 ATP synthase subunit B [K02109]
PAEH1_10260: F0F1 ATP synthase subunit C [K02110]

Modules complete in this genome
Cytochrome c oxidase, cbb3-type (M00156)
Cytochrome bd ubiquinol oxidase (M00153)
Cytochrome bc1 complex respiratory unit (M00151)
F-type ATPase, prokaryotes and chloroplasts (M00157)
